L-isoleucine biosynthesis in Pseudoduganella dura

Class: Amino-acid biosynthesis. Proteins placed by automatic annotation (unreviewed entries).

Sub-pathway: 2-oxobutanoate from L-threonine
Step 1 of 1: threonine ammonia-lyase (EC 4.3.1.19). Genes: ilvA (GJV26_11055, A0A6I3XFA6)
  L-threonine = 2-oxobutanoate + NH4(+) [RHEA:22108]

Sub-pathway: L-isoleucine from 2-oxobutanoate
Step 1 of 4: acetolactate synthase (EC 2.2.1.6). Genes: GJV26_21845 (A0A6I3XF62), ilvN (GJV26_21850, A0A6I3XRD2)
  2 pyruvate + H(+) = (2S)-2-acetolactate + CO2 [RHEA:25249]
Step 2 of 4: ketol-acid reductoisomerase (NADP(+)) (EC 1.1.1.86); ketol-acid reductoisomerase [NAD(P)(+)] (EC 1.1.1.383). Genes: ilvC (GJV26_21855, A0A6I3XFA2)
  (2R)-2,3-dihydroxy-3-methylbutanoate + NADP(+) = (2S)-2-acetolactate + NADPH + H(+) [RHEA:22068]
  (2R,3R)-2,3-dihydroxy-3-methylpentanoate + NADP(+) = (S)-2-ethyl-2-hydroxy-3-oxobutanoate + NADPH + H(+) [RHEA:13493]
Step 3 of 4: dihydroxy-acid dehydratase (EC 4.2.1.9). Genes: ilvD (GJV26_19235, A0A6I3XS27)
  (2R)-2,3-dihydroxy-3-methylbutanoate = 3-methyl-2-oxobutanoate + H2O [RHEA:24809]
  (2R,3R)-2,3-dihydroxy-3-methylpentanoate = (S)-3-methyl-2-oxopentanoate + H2O [RHEA:27694]
Step 4 of 4: branched-chain-amino-acid transaminase (EC 2.6.1.42). Genes: GJV26_23895 (A0A6I3XUT2)
  L-leucine + 2-oxoglutarate = 4-methyl-2-oxopentanoate + L-glutamate [RHEA:18321]
  L-isoleucine + 2-oxoglutarate = (S)-3-methyl-2-oxopentanoate + L-glutamate [RHEA:24801]
  L-valine + 2-oxoglutarate = 3-methyl-2-oxobutanoate + L-glutamate [RHEA:24813]
